Lipopolysaccharide biosynthesis in Azotobacter chroococcum NCIMB 8003

Class: Bacterial outer membrane biogenesis. Proteins placed by automatic annotation (unreviewed entries).

Member: 3-deoxy-8-phosphooctulonate synthase (EC 2.5.1.55). Genes: kdsA (Achr_11570, A0A0C4WQW1)
  D-arabinose 5-phosphate + phosphoenolpyruvate + H2O = 3-deoxy-alpha-D-manno-2-octulosonate-8-phosphate + phosphate [RHEA:14053]
Member: Kdo2-lipid IVA acyltransferase (EC 2.3.1.241). Genes: htrB (Achr_13350, A0A0C4WHA5)
  an alpha-Kdo-(2->4)-alpha-Kdo-(2->6)-lipid IVA + a fatty acyl-[ACP] = an alpha-Kdo-(2->4)-alpha-Kdo-(2->6)-(acyl)-lipid IVA + holo-[ACP] [RHEA:69396]
